# Cytoskeleton in muscle cells - Phasianus colchicus (Ring-necked pheasant)
KEGG pathway pcoc04820
Organism: Phasianus colchicus (Ring-necked pheasant) (Eukaryotes > Animals > Birds > Galliformes)
Derived from the reference map by orthology, which does not show that the pathway is active here.
Class: Cellular Processes > Cell motility

Genes:
- COL1A1 (116233567): collagen alpha-1(I) chain [K06236]
- COL1A2 (116243191): collagen alpha-2(I) chain [K06236]
- COL3A1 (116235945): collagen alpha-1(III) chain [K19720]
- COL27A1 (116234186): collagen alpha-1(XXVII) chain-like [K19721]
- COL5A1 (116234314): collagen alpha-1(V) chain isoform X1 [K19721]
- COL27A1 (116234425): collagen alpha-1(XXVII) chain [K19721]
- COL5A2 (116235944): collagen alpha-2(V) chain isoform X1 [K19721]
- COL11A1 (116243470): collagen alpha-1(XI) chain isoform X1 [K19721]
- COL24A1 (116243511): collagen alpha-1(XXIV) chain [K19721]
- COL9A3 (116226909): collagen alpha-3(IX) chain [K08131]
- COL9A2 (116229980): collagen alpha-2(IX) chain [K08131]
- COL9A1 (116240621): collagen alpha-1(IX) chain [K08131]
- DCN (116233511): decorin [K04660]
- VCAN (116239428): versican core protein [K06793]
- ELN (116228212): elastin isoform X1 [K14211]
- COL6A6 (116227157): collagen alpha-6(VI) chain [K06238]
- COL6A2 (116236015): collagen alpha-2(VI) chain [K06238]
- COL6A1 (116236017): collagen alpha-1(VI) chain [K06238]
- COL6A3 (116236043): collagen alpha-3(VI) chain isoform X1 [K06238]
- THBS1 (116229306): thrombospondin-1 [K16857]
- COMP (116235732): cartilage oligomeric matrix protein [K04659]
- THBS4 (116239913): thrombospondin-4 isoform X1 [K04659]
- THBS2 (116242529): thrombospondin-2 [K04659]
- FBN1 (116225312): fibrillin-1 [K06825]
- FBN2 (116236591): fibrillin-2 [K23342]
- FBN3 (116240201): fibrillin-2-like [K23342]
- COL4A6 (116229773): collagen alpha-6(IV) chain isoform X1 [K06237]
- COL4A5 (116229774): collagen alpha-5(IV) chain isoform X1 [K06237]
- COL4A3 (116230910): collagen alpha-3(IV) chain [K06237]
- COL4A4 (116230911): collagen alpha-4(IV) chain [K06237]
- COL4A2 (116242782): collagen alpha-2(IV) chain [K06237]
- COL4A1 (116242783): collagen alpha-1(IV) chain [K06237]
- FBLN1 (116231457): fibulin-1 isoform X1 [K17307]
- FBLN2 (116238779): fibulin-2 [K17307]
- HSPG2 (116238347): basement membrane-specific heparan sulfate proteoglycan core protein isoform X1 [K06255]
- NID1 (116228373): nidogen-1 [K06826]
- NID2 (116234599): nidogen-2 [K06826]
- FN1 (116236056): fibronectin isoform X1 [K05717]
- SDC1 (116240434): syndecan-1 [K06257]
- SDC2 (116227630): syndecan-2 [K16336]
- SDC3 (116230145): syndecan-3 isoform X1 [K16337]
- SDC4 (116227612): syndecan-4 isoform X1 [K16338]
- AGRN (116242594): agrin isoform X1 [K06254]
- DSC2 (116242193): desmocollin-2 [K07601]
- DSG2 (116242182): desmoglein-2 [K07597]
- PKP2 (116226832): plakophilin-2 [K12642]
- JUP (116233640): junction plakoglobin [K10056]
- DSP (116226437): desmoplakin isoform X1 [K10381]
- VIM (116243216): vimentin [K07606]
- DES (116232951): desmin [K07610]
- LAMA1 (116226193): laminin subunit alpha-1 isoform X1 [K05637]
- LAMA2 (116243146): laminin subunit alpha-2 [K05637]
- ITGA1 (116239367): integrin alpha-1 [K06480]
- ITGA2 (116239363): integrin alpha-2 [K06481]
- ITGA2B (116233844): integrin alpha-IIb isoform X1 [K06476]
- ITGA3 (116233757): integrin alpha-3 isoform X1 [K06482]
- ITGA4 (116234039): integrin alpha-4 isoform X1 [K06483]
- ITGA6 (116232854): integrin alpha-6 isoform X1 [K06485]
- ITGA7 (116235217): integrin alpha-7 isoform X1 [K06583]
- ITGA8 (116243334): integrin alpha-8 isoform X1 [K06584]
- ITGA9 (116238595): integrin alpha-9 [K06585]
- ITGA11 (116225486): integrin alpha-11 isoform X1 [K06587]
- ITGAV (116235937): integrin alpha-V [K06487]
- ITGB1 (116244388): integrin beta-1 [K05719]
- ITGB4 (116232589): integrin beta-4 isoform X1 [K06525]
- ITGB5 (116227388): integrin beta-5 [K06588]
- ITGB6 (116232931): integrin beta-6 isoform X1 [K06589]
- ITGB8 (116227022): integrin beta-8 isoform X1 [K06591]
- TLN1 (116239708): talin-1 [K06271]
- TLN2 (116244612): talin-2 [K06271]
- VCL (116235080): vinculin isoform X1 [K05700]
- ACTN2 (116228453): alpha-actinin-2 isoform X1 [K21073]
- ACTG1 (116232509): actin, cytoplasmic 2 [K05692]
- ACTB (116237546): actin, cytoplasmic 1 [K05692]
- 116244547: actin, cytoplasmic type 5 isoform X1 [K05692]
- ACTG2 (116234494): actin, gamma-enteric smooth muscle [K12315]
- DAG1 (116241100): dystroglycan [K06265]
- SGCA (116233759): alpha-sarcoglycan [K12565]
- SGCE (116243292): LOW QUALITY PROTEIN: epsilon-sarcoglycan [K27061]
- SGCB (116225904): beta-sarcoglycan [K12566]
- SGCD (116232113): delta-sarcoglycan isoform X1 [K12563]
- SGCG (116244198): gamma-sarcoglycan [K12564]
- SGCZ (116225982): zeta-sarcoglycan [K27062]
- SSPN (116231422): sarcospan [K22194]
- DMD (116232724): dystrophin isoform X1 [K10366]
- SNTA1 (116235136): alpha-1-syntrophin [K24063]
- SNTB1 (116227710): beta-1-syntrophin [K24064]
- SNTB2 (116243686): beta-2-syntrophin [K24064]
- DTNA (116242241): dystrobrevin alpha isoform X1 [K26998]
- 116238833: sodium/potassium-transporting ATPase subunit alpha-2 [K01539; EC 7.2.2.13]
- ATP1A1 (116242449): sodium/potassium-transporting ATPase subunit alpha-1 [K01539; EC 7.2.2.13]
- ATP1B3 (116230889): sodium/potassium-transporting ATPase subunit beta-3 isoform X1 [K01540]
- ATP1B4 (116234895): protein ATP1B4 [K01540]
- ATP1B1 (116242440): sodium/potassium-transporting ATPase subunit beta-1 isoform X1 [K01540]
- ANK3 (116226908): ankyrin-3 isoform X1 [K09259]
- SPTAN1 (116234212): spectrin alpha chain, non-erythrocytic 1 isoform X1 [K06114]
- SPTBN5 (116228999): spectrin beta chain, non-erythrocytic 5 [K06115]
- SPTBN1 (116231863): spectrin beta chain, non-erythrocytic 1 isoform X1 [K06115]
- CSRP2 (116226734): cysteine and glycine-rich protein 2 [K09377]
- CSRP3 (116237942): cysteine and glycine-rich protein 3 [K09377]
- CSRP1 (116238735): cysteine and glycine-rich protein 1 [K09377]
- MYH7B (116235140): myosin-7B [K24220]
- 116235564: myosin heavy chain, skeletal muscle, adult isoform X1 [K24220]
- 116235565: myosin heavy chain, skeletal muscle, adult-like [K24220]
- 116235571: myosin heavy chain, skeletal muscle, adult-like [K24220]
- 116235572: myosin heavy chain, skeletal muscle, adult-like [K24220]
- 116235573: myosin-1B-like [K24220]
- 116235574: myosin-1B-like [K24220]
- MYH15 (116242433): myosin-15 [K24220]
- 116228246: myosin-7-like [K17751]
- 116240188: myosin-7 [K17751]
- MYH10 (116232668): myosin-10 isoform X1 [K10352]
- MYH9 (116233292): myosin-9 isoform X1 [K10352]
- MYH11 (116237475): myosin-11 isoform X1 [K10352]
- MYL1 (116235997): myosin light chain 1/3, skeletal muscle isoform [K05738]
- MYL3 (116238242): myosin light chain 3 [K12749]
- MYL4 (116233806): myosin light chain 4 isoform X1 [K12750]
- MYL2 (116228589): myosin regulatory light chain 2, ventricular/cardiac muscle isoform [K10351]
- MYL9 (116236856): myosin regulatory light polypeptide 9 [K12755]
- MYBPC1 (116226761): myosin-binding protein C, slow-type [K12557]
- MYBPC3 (116228992): myosin-binding protein C, cardiac-type [K12568]
- MYBPH (116238780): myosin-binding protein H [K24494]
- ACTA1 (116242793): actin, alpha skeletal muscle [K10354]
- 116229100: actin, alpha cardiac muscle 1-like isoform X1 [K12314]
- ACTC1 (116229330): actin, alpha cardiac muscle 1 [K12314]
- TNNC1 (116239338): troponin C, slow skeletal and cardiac muscles [K05865]
- TNNI1 (116238743): troponin I, slow skeletal muscle isoform X1 [K10371]
- TNNT1 (116239626): troponin T, slow skeletal muscle isoform X1 [K10372]
- TNNC2 (116225705): troponin C, skeletal muscle [K12042]
- TNNI2 (116242983): troponin I, fast skeletal muscle isoform X1 [K12043]
- TNNT3 (116242895): troponin T, fast skeletal muscle [K12046]
- TNNI3 (116239621): troponin I, cardiac muscle [K12044]
- TNNT2 (116238742): troponin T, cardiac muscle [K12045]
- TPM1 (116244609): tropomyosin alpha-1 chain isoform X1 [K10373]
- TPM2 (116239687): tropomyosin beta chain isoform X1 [K10374]
- TPM3 (116237314): tropomyosin alpha-3 chain isoform X1 [K09290]
- TPM4 (116235681): tropomyosin alpha-4 chain isoform X1 [K10375]
- TTN (116234048): titin [K12567; EC 2.7.11.1]
- MYOT (116232194): myotilin isoform X1 [K19875]
- TCAP (116233695): telethonin [K19879]
- SYNPO2 (116231245): synaptopodin-2 [K24066]
- NEB (116227277): nebulin [K18267]
- NEBL (116243343): nebulette [K25865]
- MYOZ2 (116231243): myozenin-2 [K26050]
- MYOZ3 (116232144): myozenin-3 [K26050]
- MYOZ1 (116235120): myozenin-1 [K26050]
- PDLIM4 (116232232): PDZ and LIM domain protein 4 isoform X1 [K23353]
- PDLIM1 (116235104): PDZ and LIM domain protein 1 [K23353]
- PDLIM3 (116238914): PDZ and LIM domain protein 3 isoform X1 [K23353]
- CAPZA3 (116231832): F-actin-capping protein subunit alpha-3 [K10364]
- CAPZA1 (116236881): F-actin-capping protein subunit alpha-1 [K10364]
- CAPZA2 (116243973): F-actin-capping protein subunit alpha-2 [K10364]
- CAPZB (116242559): F-actin-capping protein subunit beta [K10365]
- XIRP1 (116238261): xin actin-binding repeat-containing protein 1 [K27381]
- NRAP (116231791): nebulin-related-anchoring protein [K24421]
- MYPN (116234999): myopalladin [K22028]
- PDLIM5 (116231275): PDZ and LIM domain protein 5 [K19867]
- PDLIM7 (116232068): PDZ and LIM domain protein 7 [K19867]
- LDB3 (116234702): LIM domain-binding protein 3 [K19867]
- TMOD4 (116238464): tropomodulin-4 isoform X1 [K10370]
- TMOD1 (116239450): tropomodulin-1 [K10370]
- 116244689: tropomodulin-3-like [K10370]
- 116244690: tropomodulin-2 [K10370]
- ZYX (116239998): zyxin isoform X1 [K06273]
- FHL1 (116229642): four and a half LIM domains protein 1 isoform X1 [K14365]
- FHL2 (116236517): four and a half LIM domains protein 2 [K14380]
- FHL3 (116230036): four and a half LIM domains protein 3 isoform X1 [K24414]
- C8H10orf71 (116238159): cardiac-enriched FHL2-interacting protein [K28413]
- LMOD3 (116237052): leiomodin-3 [K22030]
- LMOD1 (116238733): leiomodin-1 [K22030]
- LMOD2 (116244305): leiomodin-2 [K22030]
- ANKRD1 (116240085): ankyrin repeat domain-containing protein 1 [K21433]
- ANKRD2 (116231724): ankyrin repeat domain-containing protein 2 [K21434]
- FMNL2 (116227464): formin-like protein 2 isoform X1 [K23957]
- FMNL1 (116233852): formin-like protein 1 isoform X1 [K23957]
- FMNL3 (116236088): formin-like protein 3 [K23957]
- 116228802: inverted formin-2-like [K23958]
- 116228803: inverted formin-2-like isoform X1 [K23958]
- DAAM2 (116229622): disheveled-associated activator of morphogenesis 2 isoform X1 [K04512]
- DAAM1 (116236623): disheveled-associated activator of morphogenesis 1 [K04512]
- DIAPH2 (116229664): protein diaphanous homolog 2 [K05741]
- DIAPH3 (116243324): protein diaphanous homolog 3 [K05745]
- FMN2 (116228485): formin-2 isoform X1 [K02184]
- MYOM1 (116226180): myomesin-1 [K24495]
- MYOM3 (116230161): myomesin-3 [K24495]
- MYOM2 (116240521): myomesin-2 [K24495]
- ENO2 (116239950): gamma-enolase isoform X1 [K01689; EC 4.2.1.11]
- ENO1 (116242528): alpha-enolase [K01689; EC 4.2.1.11]
- ANK2 (116231257): ankyrin-2 [K09255]
- CKM (116241362): creatine kinase M-type-like [K27382; EC 2.7.3.2]
- TRIM54 (116230664): tripartite motif-containing protein 54 [K10653]
- TRIM55 (116236243): tripartite motif-containing protein 55 [K10654]
- TRIM63 (116229909): E3 ubiquitin-protein ligase TRIM63 [K10655; EC 2.3.2.27]
- AMPD1 (116236991): AMP deaminase 1 [K01490; EC 3.5.4.6]
- AMPD2 (116238752): AMP deaminase 2 isoform X1 [K01490; EC 3.5.4.6]
- AMPD3 (116243043): AMP deaminase 3 isoform X1 [K01490; EC 3.5.4.6]
- OBSCN (116238304): obscurin [K17531; EC 2.7.11.1]
- PLEC (116237306): plectin [K10388]
- SYNE3 (116228877): nesprin-3 [K21761]
- SYNE1 (116241268): nesprin-1 isoform X1 [K19326]
- SYNE2 (116236794): nesprin-2 isoform X1 [K19346]
- SUN2 (116233348): SUN domain-containing protein 2 [K19347]
- SUN1 (116237611): SUN domain-containing protein 1 isoform X1 [K19347]
- TMEM43 (116237925): transmembrane protein 43 [K27488]
- LBR (116230962): delta(14)-sterol reductase LBR isoform X1 [K19532; EC 1.3.1.70]
- 116225352: lamin-L(III)-like [K07611]
- LMNB2 (116236207): lamin-B2 [K07611]
- LMNB1 (116238181): lamin-B1 [K07611]

Related pathways:
- ECM-receptor interaction; Motor proteins
